Organism: Nonomuraea jabiensis. Proteins placed by automatic annotation (unreviewed entries).

Sub-pathway: D-xylulose 5-phosphate from L-arabinose (bacterial route)
Step 1 of 3: L-arabinose isomerase (EC 5.3.1.4). Genes: araA (HD596_012085, A0A7W9GK49)
  beta-L-arabinopyranose = L-ribulose [RHEA:14821]
Step 2 of 3: ribulokinase (EC 2.7.1.16). Genes: HD596_012087 (A0A7W9GKN6)
  L-ribulose + ATP = L-ribulose 5-phosphate + ADP + H(+) [RHEA:22072]

Pathway: L-arabinose degradation via L-ribulose (carbohydrate degradation) in Nonomuraea jabiensis.
